MapMan bin: Chromatin organisation > post-translational histone modification > histone lysine methylation > class-I histone methyltransferase activities > PRC2 histone methylation complex > associated protein factors > histone H3 demethylase (ICU11/CP)
Species: Zea mays
Database: MapMan bin assignment (PLAZA 5.0)
Identifier: 12.3.3.2.1.2.7
Parent bin: Chromatin organisation > post-translational histone modification > histone lysine methylation > class-I histone methyltransferase activities > PRC2 histone methylation complex > associated protein factors

Genes assigned to this bin (1):
- LOC100193023 (uncharacterized LOC100193023)
